# Cucsa.106050 targets

Organism: Cucumis sativus
Source: PlantRegMap
Method: promoter scan with the factor's binding motif, no further support

Genes with the motif in their promoter (253):
Cucsa.001840, Cucsa.005140, Cucsa.005310, Cucsa.005440, Cucsa.006310, Cucsa.007390, Cucsa.011210, Cucsa.016430, Cucsa.016440, Cucsa.021000, Cucsa.022850, Cucsa.025410, Cucsa.031580, Cucsa.031780, Cucsa.032000, Cucsa.042070, Cucsa.042600, Cucsa.043190, Cucsa.045950, Cucsa.046680, Cucsa.046810, Cucsa.047590, Cucsa.047680, Cucsa.047860, Cucsa.048670,
Cucsa.048690, Cucsa.048970, Cucsa.050000, Cucsa.050460, Cucsa.050820, Cucsa.051370, Cucsa.051710, Cucsa.058970, Cucsa.059670, Cucsa.069370, Cucsa.075650, Cucsa.075710, Cucsa.075800, Cucsa.075810, Cucsa.075850, Cucsa.076410, Cucsa.078320, Cucsa.079240, Cucsa.084380, Cucsa.085210, Cucsa.088180, Cucsa.088290, Cucsa.089320, Cucsa.089410, Cucsa.094880,
Cucsa.095590, Cucsa.095710, Cucsa.096060, Cucsa.096550, Cucsa.096970, Cucsa.097280, Cucsa.098040, Cucsa.098340, Cucsa.100430, Cucsa.100970, Cucsa.101790, Cucsa.101800, Cucsa.102690, Cucsa.102730, Cucsa.103010, Cucsa.104220, Cucsa.104470, Cucsa.105420, Cucsa.105980, Cucsa.106980, Cucsa.107620, Cucsa.108140, Cucsa.108280, Cucsa.108700, Cucsa.109250,
Cucsa.109370, Cucsa.109720, Cucsa.109730, Cucsa.115600, Cucsa.116330, Cucsa.116730, Cucsa.117430.2, Cucsa.117760, Cucsa.117870, Cucsa.122990, Cucsa.123560, Cucsa.124670, Cucsa.126860, Cucsa.127530, Cucsa.128150, Cucsa.129410, Cucsa.130260, Cucsa.132910, Cucsa.135860, Cucsa.136090, Cucsa.136210, Cucsa.139500, Cucsa.139730, Cucsa.139790, Cucsa.143990,
Cucsa.149820, Cucsa.150010, Cucsa.150540, Cucsa.151630, Cucsa.153480, Cucsa.155430, Cucsa.156130, Cucsa.156880, Cucsa.156970, Cucsa.157240, Cucsa.158430, Cucsa.159390, Cucsa.160010, Cucsa.160080, Cucsa.160320, Cucsa.160420, Cucsa.160520, Cucsa.160960, Cucsa.161730, Cucsa.162050, Cucsa.162390, Cucsa.163590, Cucsa.163720, Cucsa.164230, Cucsa.166980,
Cucsa.169460, Cucsa.170840, Cucsa.175410, Cucsa.179780, Cucsa.180580, Cucsa.184560, Cucsa.184900, Cucsa.192360, Cucsa.192460, Cucsa.193250, Cucsa.197050, Cucsa.197310, Cucsa.198100, Cucsa.198830, Cucsa.199520, Cucsa.200320, Cucsa.200410, Cucsa.200420, Cucsa.205510, Cucsa.209340, Cucsa.218440, Cucsa.219010, Cucsa.219520, Cucsa.220170, Cucsa.223220,
Cucsa.224470, Cucsa.232960, Cucsa.238490, Cucsa.239250, Cucsa.239370, Cucsa.240670, Cucsa.244450, Cucsa.244540, Cucsa.244690, Cucsa.245370, Cucsa.245580, Cucsa.245820, Cucsa.245840, Cucsa.245870, Cucsa.247850, Cucsa.250080, Cucsa.251930, Cucsa.252370, Cucsa.252520, Cucsa.253240, Cucsa.254190, Cucsa.254410, Cucsa.254540, Cucsa.254940, Cucsa.255570,
Cucsa.255790, Cucsa.256470, Cucsa.256960, Cucsa.256970, Cucsa.257580, Cucsa.258800, Cucsa.258970, Cucsa.259580, Cucsa.271910, Cucsa.272340, Cucsa.273850, Cucsa.275620, Cucsa.276520, Cucsa.280320, Cucsa.283130, Cucsa.283390, Cucsa.284130, Cucsa.284710, Cucsa.285240, Cucsa.285620, Cucsa.285800, Cucsa.288630, Cucsa.301790, Cucsa.302450, Cucsa.302480,
Cucsa.302640, Cucsa.306840, Cucsa.306870, Cucsa.310760, Cucsa.310910, Cucsa.310990, Cucsa.311600, Cucsa.312920, Cucsa.313340, Cucsa.314450, Cucsa.317330, Cucsa.317350, Cucsa.318660, Cucsa.320770, Cucsa.322110, Cucsa.329460, Cucsa.330610, Cucsa.331930, Cucsa.334600, Cucsa.334640, Cucsa.337980, Cucsa.339520, Cucsa.339550.1, Cucsa.339960, Cucsa.340120,
Cucsa.341730, Cucsa.345990, Cucsa.348870, Cucsa.352200, Cucsa.352680, Cucsa.353940, Cucsa.354560, Cucsa.355910, Cucsa.362630, Cucsa.363080, Cucsa.363670, Cucsa.365100, Cucsa.366550, Cucsa.371410, Cucsa.375430, Cucsa.375450, Cucsa.375460, Cucsa.380560, Cucsa.383770, Cucsa.383910, Cucsa.393440, Cucsa.394140, Cucsa.394910, Cucsa.395640, Cucsa.395750,
Cucsa.395760, Cucsa.395800, Cucsa.398020
